Organism: Venustampulla echinocandica. Proteins placed by automatic annotation (unreviewed entries).

Sub-pathway: AMP from IMP
Step 1 of 2: adenylosuccinate synthase (EC 6.3.4.4). Genes: BP5553_05228 (A0A370TQI5)
  IMP + L-aspartate + GTP = N(6)-(1,2-dicarboxyethyl)-AMP + GDP + phosphate + 2 H(+) [RHEA:15753]
Step 2 of 2: adenylosuccinate lyase (EC 4.3.2.2). Genes: BP5553_00149 (A0A370TXC2)
  (2S)-2-[5-amino-1-(5-phospho-beta-D-ribosyl)imidazole-4-carboxamido]succinate = 5-amino-1-(5-phospho-beta-D-ribosyl)imidazole-4-carboxamide + fumarate [RHEA:23920]
  N(6)-(1,2-dicarboxyethyl)-AMP = fumarate + AMP [RHEA:16853]

Pathway: AMP biosynthesis via de novo pathway (purine metabolism) in Venustampulla echinocandica.
